7-cyano-7-deazaguanine biosynthesis in Prodigiosinella confusarubida

Class: Purine metabolism. Proteins placed by automatic annotation (unreviewed entries).

Member: 6-carboxytetrahydropterin synthase (EC 4.1.2.50). Genes: queD (Ser39006_007300, A0A2I5T512)
  7,8-dihydroneopterin 3'-triphosphate + H2O = 6-carboxy-5,6,7,8-tetrahydropterin + triphosphate + acetaldehyde + 2 H(+) [RHEA:27966]
Member: 7-carboxy-7-deazaguanine synthase (EC 4.3.99.3). Genes: queE (Ser39006_007295, A0A2I5THB9)
  6-carboxy-5,6,7,8-tetrahydropterin + H(+) = 7-carboxy-7-carbaguanine + NH4(+) [RHEA:27974]
Member: 7-cyano-7-deazaguanine synthase (EC 6.3.4.20). Genes: queC (Ser39006_018925, A0A2I5TAY2)
  7-carboxy-7-carbaguanine + NH4(+) + 2 ATP = 7-cyano-7-carbaguanine + 2 AMP + 2 diphosphate + 2 H(+) [RHEA:27982]
